Inositol phosphate metabolism - Polynucleobacter corsicus
KEGG pathway pcos00562
Organism: Polynucleobacter corsicus (Prokaryotes > Bacteria > Betaproteobacteria > Polynucleobacter)
Genes are placed on KEGG's reference pathway by orthology. The organism may not use every step.
Class: Metabolism > Carbohydrate metabolism

[Reactions]
- 1D-myo-Inositol 3-phosphate => myo-Inositol. 1D-myo-Inositol 3-phosphate + H2O <=> myo-Inositol + Orthophosphate (R01187, EC 3.1.3.25). Catalysed by myo-inositol-1(or 4)-monophosphatase: C2747_04925.
- Inositol 1-phosphate => myo-Inositol. Inositol 1-phosphate + H2O <=> myo-Inositol + Orthophosphate (R01185, EC 3.1.3.25). Catalysed by myo-inositol-1(or 4)-monophosphatase: C2747_04925.
- 3-Oxopropanoate => Acetyl-CoA. 3-Oxopropanoate + CoA + NAD+ <=> Acetyl-CoA + CO2 + NADH + H+ (R00705, EC 1.2.1.18, 1.2.1.27). Catalysed by malonate-semialdehyde dehydrogenase (acetylating) / methylmalonate-semialdehyde dehydrogenase: C2747_04265.
- 3-Oxopropanoate => Acetyl-CoA. 3-Oxopropanoate + CoA + NADP+ <=> Acetyl-CoA + CO2 + NADPH + H+ (R00706, EC 1.2.1.18). Catalysed by malonate-semialdehyde dehydrogenase (acetylating) / methylmalonate-semialdehyde dehydrogenase: C2747_04265.
- Glycerone phosphate => D-Glyceraldehyde 3-phosphate. D-Glyceraldehyde 3-phosphate <=> Glycerone phosphate (R01015, EC 5.3.1.1). Catalysed by triosephosphate isomerase (TIM): C2747_04150.
- myo-Inositol 4-phosphate => myo-Inositol. myo-Inositol 4-phosphate + H2O <=> myo-Inositol + Orthophosphate (R01186, EC 3.1.3.25). Catalysed by myo-inositol-1(or 4)-monophosphatase: C2747_04925.
